carvedilol pharmacodynamics pathway
Ictidomys tridecemlineatus, Rat Genome Database Pathway Ontology annotations

The pathway of carvedilol-target interaction and of the biochemical or physiological responses to drug. The drug is non-selective blocker of adrenergic receptor beta belonging to the third generation of blockers. Genetic variations can cause differences in the response of the organism to the drug.

Identifier: PW:0002587
Parent terms: is a carvedilol drug pathway
Evidence codes: ISO sequence orthology

Genes annotated directly: ISO from SMPDB (60):
- Kcnq1 (potassium voltage-gated channel subfamily Q member 1)
- Sntb1 (syntrophin beta 1)
- Mylk (myosin light chain kinase)
- Kcnj5 (potassium inwardly rectifying channel subfamily J member 5)
- Tnnc2 (troponin C2, fast skeletal type)
- Abcc8 (ATP binding cassette subfamily C member 8)
- Kcne2 (potassium voltage-gated channel subfamily E regulatory subunit 2)
- Ryr2 (ryanodine receptor 2)
- Kcna5 (potassium voltage-gated channel subfamily A member 5)
- Kcnk1 (potassium two pore domain channel subfamily K member 1)
- Atp1b3 (ATPase Na+/K+ transporting subunit beta 3)
- Cacna1h (calcium voltage-gated channel subunit alpha1 H)
- Tnnt2 (troponin T2, cardiac type)
- Sntb2 (syntrophin beta 2)
- Calm1 (calmodulin 1)
- Fxyd2 (FXYD domain containing ion transport regulator 2)
- Kcnh2 (potassium voltage-gated channel subfamily H member 2)
- Tpm1 (tropomyosin 1)
- Kcnj4 (potassium inwardly rectifying channel subfamily J member 4)
- Prkaca (protein kinase cAMP-activated catalytic subunit alpha)
- Kcnj2 (potassium inwardly rectifying channel subfamily J member 2)
- Cacna1g (calcium voltage-gated channel subunit alpha1 G)
- Cacna2d2 (calcium voltage-gated channel auxiliary subunit alpha2delta 2)
- Tnni2 (troponin I2, fast skeletal type)
- Hcn4 (hyperpolarization activated cyclic nucleotide gated potassium channel 4)
- Kcnj11 (potassium inwardly rectifying channel subfamily J member 11)
- Abcc9 (ATP binding cassette subfamily C member 9)
- Tpm2 (tropomyosin 2)
- Plcb1 (phospholipase C beta 1)
- Cacnb1 (calcium voltage-gated channel auxiliary subunit beta 1)
- LOC101966280 (sodium/potassium-transporting ATPase subunit alpha-4)
- Scn5a (sodium voltage-gated channel alpha subunit 5)
- Tnnc1 (troponin C1, slow skeletal and cardiac type)
- Kcnj8 (potassium inwardly rectifying channel subfamily J member 8)
- Atp2a2 (ATPase sarcoplasmic/endoplasmic reticulum Ca2+ transporting 2)
- Atp1a1 (ATPase Na+/K+ transporting subunit alpha 1)
- Kcnj3 (potassium inwardly rectifying channel subfamily J member 3)
- Chrm2 (cholinergic receptor muscarinic 2)
- Slc8a1 (solute carrier family 8 member A1)
- Tnni1 (troponin I1, slow skeletal type)
- Tnnt3 (troponin T3, fast skeletal type)
- Itpr1 (inositol 1,4,5-trisphosphate receptor type 1)
- Adrb1 (adrenoceptor beta 1)
- Kcne1 (potassium voltage-gated channel subfamily E regulatory subunit 1)
- Tnni3 (troponin I3, cardiac type)
- Atp1a3 (ATPase Na+/K+ transporting subunit alpha 3)
- Adra1a (adrenoceptor alpha 1A)
- Cacna1c (calcium voltage-gated channel subunit alpha1 C)
- Agtr1 (angiotensin II receptor type 1)
- Atp1b2 (ATPase Na+/K+ transporting subunit beta 2)
- Prkar1a (protein kinase cAMP-dependent type I regulatory subunit alpha)
- Pln (phospholamban)
- Kcnd3 (potassium voltage-gated channel subfamily D member 3)
- Atp1b4 (ATPase Na+/K+ transporting family member beta 4)
- Snta1 (syntrophin alpha 1)
- Kcnip2 (potassium voltage-gated channel interacting protein 2)
- LOC101966570 (sodium/potassium-transporting ATPase subunit alpha-2)
- Tnnt1 (troponin T1, slow skeletal type)
- Dlg1 (discs large MAGUK scaffold protein 1)
- Atp1b1 (ATPase Na+/K+ transporting subunit beta 1)
